methyl tert-butyl ether degradation in Oribacterium sp. NK2B42
Subsystem of Oribacterium_sp._NK2B42_[OrispNK2B42_FD]-draft (thh32/MiMiC2), a genome-scale metabolic model of Oribacterium sp. NK2B42. It holds 21 reactions and 3 genes.

1. Acetyl-CoA:acetyl-CoA C-acetyltransferase, EC 2.3.1.16, 2.3.1.9
   2 Acetyl-CoA <=> CoA + Acetoacetyl-CoA  (cytosol)
   Genes: scaffold00035_1655_498

2. (S)-3-Hydroxybutanoyl-CoA:NAD+ oxidoreductase, EC 1.1.1.35
   NAD + (S)-3-Hydroxybutyryl-CoA <=> H+ + NADH + Acetoacetyl-CoA  (cytosol)
   Genes: scaffold00002_26389_27306

3. butanoyl-CoA:acetyl-CoA C-butanoyltransferase, EC 2.3.1.16
   Acetyl-CoA + Butyryl-CoA <=> CoA + 3-Oxohexanoyl-CoA  (cytosol)
   Genes: scaffold00035_1655_498

4. (S)-Hydroxyhexanoyl-CoA:NAD+ oxidoreductase, EC 1.1.1.35
   NAD + (S)-Hydroxyhexanoyl-CoA <=> H+ + NADH + 3-Oxohexanoyl-CoA  (cytosol)
   Genes: scaffold00002_26389_27306

5. (S)-3-Hydroxyhexadecanoyl-CoA:NAD+ oxidoreductase, EC 1.1.1.35
   NAD + (S)-3-Hydroxyhexadecanoyl-CoA <=> H+ + NADH + 3-Oxopalmitoyl-CoA  (cytosol)
   Genes: scaffold00002_26389_27306

6. (S)-3-Hydroxydodecanoyl-CoA:NAD+ oxidoreductase, EC 1.1.1.35
   NAD + (S)-3-Hydroxydodecanoyl-CoA <=> H+ + NADH + 3-Oxododecanoyl-CoA  (cytosol)
   Genes: scaffold00002_26389_27306

7. (S)-Hydroxydecanoyl-CoA:NAD+ oxidoreductase, EC 1.1.1.35
   NAD + (S)-Hydroxydecanoyl-CoA <=> H+ + NADH + 3-Oxodecanoyl-CoA  (cytosol)
   Genes: scaffold00002_26389_27306

8. (S)-Hydroxyoctanoyl-CoA:NAD+ oxidoreductase, EC 1.1.1.35
   NAD + (S)-Hydroxyoctanoyl-CoA <=> H+ + NADH + 3-Oxooctanoyl-CoA  (cytosol)
   Genes: scaffold00002_26389_27306

9. 3alpha,7alpha,24-trihydroxy-5beta-cholestanoyl-CoA:NAD+ oxidoreductase, EC 1.1.1.35
   NAD + 3alpha,7alpha,24-Trihydroxy-5beta-cholestanoyl-CoA <=> H+ + NADH + 3alpha,7alpha-Dihydroxy-5beta-24-oxocholestanoyl-CoA  (cytosol)
   Genes: scaffold00002_26389_27306

10. 3alpha,7alpha,12alpha,24-tetrahydroxy-5beta-cholestanoyl-CoA:NAD+ oxidoreductase, EC 1.1.1.35
   NAD + 3alpha,7alpha,12alpha,24-Tetrahydroxy-5beta-cholestanoyl-CoA <=> H+ + NADH + 3alpha,7alpha,12alpha-Trihydroxy-5beta-24-oxocholestanoyl-CoA  (cytosol)
   Genes: scaffold00002_26389_27306

11. 3alpha,7alpha,12alpha,24-tetrahydroxy-5beta-cholestanoyl-CoA:NAD+ oxidoreductase, EC 1.1.1.35
   NAD + (24R,25R)-3alpha,7alpha,12alpha,24-Tetrahydroxy-5beta-cholestan-26- oyl-CoA <=> H+ + NADH + 3alpha,7alpha,12alpha-Trihydroxy-5beta-24-oxocholestanoyl-CoA  (cytosol)
   Genes: scaffold00002_26389_27306

12. (3S)-3-Hydroxyacyl-CoA:NAD+ oxidoreductase, EC 1.1.1.35
   NAD + (Hydroxymethylphenyl)succinyl-CoA <=> H+ + NADH + Benzoylsuccinyl-CoA  (cytosol)
   Genes: scaffold00002_26389_27306

13. (S)-3-hydroxyacyl-CoA:NAD+ oxidoreductase, EC 1.1.1.157
   H+ + NADH + 3-Oxoadipyl-CoA => NAD + (3S)-3-Hydroxyadipyl-CoA  (cytosol)
   Genes: scaffold00002_26389_27306 or scaffold00061_8722_7895

14. (3S)-3-Hydroxyacyl-CoA:NAD+ oxidoreductase, EC 1.1.1.35
   NAD + (S)-3-Hydroxyacyl-CoA <=> H+ + NADH + 3-Oxoacyl-CoA  (cytosol)
   Genes: scaffold00002_26389_27306

15. (S)-3-Hydroxytetradecanoyl-CoA:NAD+ oxidoreductase, EC 1.1.1.35
   H+ + NADH + 3-Oxotetradecanoyl-CoA => NAD + (S)-3-Hydroxytetradecanoyl-CoA  (cytosol)
   Genes: scaffold00002_26389_27306

16. rxn07680, EC 1.1.1.35
   NAD + 3-Hydroxy-OPC8-CoA <=> H+ + NADH + 3-Oxo-OPC8-CoA  (cytosol)
   Genes: scaffold00002_26389_27306

17. rxn07684, EC 1.1.1.35
   NAD + 3-Hydroxy-OPC6-CoA <=> H+ + NADH + 3-Oxo-OPC6-CoA  (cytosol)
   Genes: scaffold00002_26389_27306

18. rxn07688, EC 1.1.1.35
   NAD + 3-Hydroxy-OPC4-CoA <=> H+ + NADH + 3-Oxo-OPC4-CoA  (cytosol)
   Genes: scaffold00002_26389_27306

19. 3-hydroxy-5-methylhex-4-enoyl-CoA:NAD+ oxidoreductase, EC 1.1.1.35
   NAD + 3-Hydroxy-5-methylhex-4-enoyl-CoA <=> H+ + NADH + 5-Methyl-3-oxo-4-hexenoyl-CoA  (cytosol)
   Genes: scaffold00002_26389_27306

20. 3-hydroxyacyl-CoA dehydrogenase (3-oxooctadecanoyl-CoA), EC 1.1.1.35
   NAD + (S)-3-Hydroxyoctadecanoyl-CoA => H+ + NADH + 3-Oxostearoyl-CoA  (cytosol)
   Genes: scaffold00002_26389_27306

21. 3-Hydroxy-2-methylpropanoate:NAD+ oxidoreductase, EC 1.1.1.35
   NAD + (2R)-3-hydroxy-2-methylpropanoate <=> H+ + NADH + (2S)-2-methyl-3-oxopropanoate  (cytosol)
   Genes: scaffold00002_26389_27306

Genes: scaffold00035_1655_498, scaffold00002_26389_27306, scaffold00061_8722_7895